EMBL GEMs Streptomyces thermolilacinus SPC6: TCA cycle
Organism: Streptomyces thermolilacinus SPC6
4 reactions and 5 genes.
The model file names no subsystems; reactions are grouped by the subsystem or pathway that their identifiers have in BiGG, VMH, KEGG or MetaCyc, so a group may be only a fragment of its pathway.

1. 2-oxoglutarate synthase (rev), EC 1.2.7.3
   2-Oxoglutarate + CoA + H+ + Oxidized ferredoxin → CO2 + Succinyl-CoA + Reduced ferredoxin  (cytosol)

2. Pyruvate carboxylase, EC 6.4.1.1
   ATP + Bicarbonate + Pyruvate → ADP + H+ + Oxaloacetate + Phosphate  (cytosol)
   Genes: WP_023586127.1 or WP_023589789.1

3. Pyruvate dehydrogenase (dihydrolipoamide dehydrogenase) reversible, EC 1.8.1.4
   NAD+ + Dihydrolipoamide → H+ + NADH + Lipoamide  (cytosol)
   Genes: WP_023587747.1 or (WP_023586844.1 and WP_023588635.1)

4. Oxoglutarate dehydrogenase (lipoamide), EC 1.2.4.2
   2-Oxoglutarate + H+ + Lipoamide ⇌ CO2 + S Succinyldihydrolipoamide  (cytosol)